# Protein biosynthesis > organelle machinery > mitochondrial ribosome biogenesis > small ribosomal subunit proteome > component mS47

Organism: Beta vulgaris subsp. vulgaris
Source: MapMan bin assignment (MapMan store resource 534)

Genes assigned to this bin (2):
- bv1_018350_gurs
- bv2_031550_ksqi

Identifier: 17.6.1.3.26
Parent bin: Protein biosynthesis > organelle machinery > mitochondrial ribosome biogenesis > small ribosomal subunit proteome
